Organism: Herbaspirillum seropedicae SmR1. Proteins placed by automatic annotation (unreviewed entries).

Other members. Genes: acpP (Hsero_1926, D8IS90)

Pathway: KDO(2)-lipid A biosynthesis (glycolipid biosynthesis) in Herbaspirillum seropedicae SmR1.
